Phytohormone action > auxin > perception and signal transduction > substrate adaptor of SCF ubiquitin ligase (TIR1/AFB)
Daucus carota, MapMan bin assignment (PLAZA 5.0)

Identifier: 11.2.2.1
Parent bin: Phytohormone action > auxin > perception and signal transduction

Genes assigned to this bin (8):
- DCAR_004140
- DCAR_008072
- DCAR_012425
- DCAR_012874
- DCAR_016627
- DCAR_018358
- DCAR_019294
- DCAR_028134
